L-arginine degradation via ADI pathway in Pseudonocardia thermophila

Class: Amino-acid degradation. Proteins placed by automatic annotation (unreviewed entries).

Sub-pathway: carbamoyl phosphate from L-arginine
Step 1 of 2: arginine deiminase (EC 3.5.3.6). Genes: arcA (SAMN05443637_10150, A0A1M6N690)
  L-arginine + H2O = L-citrulline + NH4(+) [RHEA:19597]
